Pathway: Phenylalanine, tyrosine and tryptophan biosynthesis - Granulicella sp. WH15
KEGG pathway grw00400
Organism: Granulicella sp. WH15 (Prokaryotes > Bacteria > Acidobacteriota > Granulicella)
The steps and any description are KEGG's general ones. This genome's genes are matched to them by orthology.
Class: Metabolism > Amino acid metabolism

Shikimate pathway, phosphoenolpyruvate + erythrose-4P => chorismate (module M00022, complete in this genome):
(1) Phosphoenolpyruvate + D-Erythrose 4-phosphate => 2-Dehydro-3-deoxy-D-arabino-heptonate 7-phosphate. Phosphoenolpyruvate + D-Erythrose 4-phosphate + H2O <=> 2-Dehydro-3-deoxy-D-arabino-heptonate 7-phosphate + Orthophosphate (R01826, EC 2.5.1.54). Catalysed by 3-deoxy-7-phosphoheptulonate synthase: aroF (FTO74_00830).
(2) 2-Dehydro-3-deoxy-D-arabino-heptonate 7-phosphate => 3-Dehydroquinate. 2-Dehydro-3-deoxy-D-arabino-heptonate 7-phosphate <=> 3-Dehydroquinate + Orthophosphate (R03083, EC 4.2.3.4). Catalysed by 3-dehydroquinate synthase: aroB (FTO74_17055).
(3) 3-Dehydroquinate <=> 3-Dehydroshikimate. 3-Dehydroquinate <=> 3-Dehydroshikimate + H2O (R03084, EC 4.2.1.10). Catalysed by 3-dehydroquinate dehydratase / shikimate dehydrogenase: aroE (FTO74_15145).
(4) 3-Dehydroshikimate <=> Shikimate. Shikimate + NADP+ <=> 3-Dehydroshikimate + NADPH + H+ (R02413, EC 1.1.1.25). Catalysed by 3-dehydroquinate dehydratase / shikimate dehydrogenase: aroE.
(5) Shikimate => Shikimate 3-phosphate. ATP + Shikimate <=> ADP + Shikimate 3-phosphate (R02412, EC 2.7.1.71). Catalysed by shikimate kinase: FTO74_08440.
(6) Shikimate 3-phosphate <=> 5-O-(1-Carboxyvinyl)-3-phosphoshikimate. Phosphoenolpyruvate + Shikimate 3-phosphate <=> Orthophosphate + 5-O-(1-Carboxyvinyl)-3-phosphoshikimate (R03460, EC 2.5.1.19). Catalysed by 3-phosphoshikimate 1-carboxyvinyltransferase: aroA (FTO74_12040).
(7) 5-O-(1-Carboxyvinyl)-3-phosphoshikimate => Chorismate. 5-O-(1-Carboxyvinyl)-3-phosphoshikimate <=> Chorismate + Orthophosphate (R01714, EC 4.2.3.5). Catalysed by chorismate synthase: aroC (FTO74_15275).

Tryptophan biosynthesis, chorismate => tryptophan (module M00023, partly present):
(1) Chorismate => Anthranilate. Chorismate + Ammonia <=> Anthranilate + Pyruvate + H2O (R00985, EC 4.1.3.27). Catalysed by anthranilate synthase component I: trpE (FTO74_18030). Alternatively: Chorismate + L-Glutamine <=> Anthranilate + Pyruvate + L-Glutamate (R00986, EC 4.1.3.27). Catalysed by anthranilate synthase component I: trpE.
(2) Anthranilate <=> N-(5-Phospho-D-ribosyl)anthranilate. N-(5-Phospho-D-ribosyl)anthranilate + Diphosphate <=> Anthranilate + 5-Phospho-alpha-D-ribose 1-diphosphate (R01073, EC 2.4.2.18). Catalysed by anthranilate phosphoribosyltransferase: trpD (FTO74_17455).
(3) N-(5-Phospho-D-ribosyl)anthranilate <=> 1-(2-Carboxyphenylamino)-1-deoxy-D-ribulose 5-phosphate (R03509, EC 5.3.1.24). Catalysed by phosphoribosylanthranilate isomerase: FTO74_00780.
(4) 1-(2-Carboxyphenylamino)-1-deoxy-D-ribulose 5-phosphate <=> Indoleglycerol phosphate. 1-(2-Carboxyphenylamino)-1-deoxy-D-ribulose 5-phosphate <=> Indoleglycerol phosphate + CO2 + H2O (R03508, EC 4.1.1.48). Catalysed by indole-3-glycerol phosphate synthase: trpC (FTO74_00785).
(5) Indoleglycerol phosphate <=> L-Tryptophan. L-Serine + Indoleglycerol phosphate <=> L-Tryptophan + D-Glyceraldehyde 3-phosphate + H2O (R02722, EC 4.2.1.20). Catalysed by tryptophan synthase alpha chain: FTO74_00820; tryptophan synthase beta chain: trpB (FTO74_00815).

Phenylalanine biosynthesis, chorismate => phenylpyruvate => phenylalanine (module M00024, partly present):
(1) Chorismate <=> Prephenate (R01715, EC 5.4.99.5). Catalysed by chorismate mutase: pheA (FTO74_00825).
(2) Prephenate => Phenylpyruvate. Prephenate <=> Phenylpyruvate + H2O + CO2 (R01373, EC 4.2.1.51). Catalysed by prephenate dehydratase: FTO74_14060.
(3) Phenylpyruvate <=> L-Phenylalanine. L-Phenylalanine + 2-Oxoglutarate <=> Phenylpyruvate + L-Glutamate (R00694, EC 2.6.1.9). Catalysed by histidinol-phosphate aminotransferase: hisC (FTO74_12930).

Tyrosine biosynthesis, chorismate => HPP => tyrosine (module M00025, partly present):
(1) Chorismate <=> Prephenate. Reaction R01715 (pheA), as in step 1 of module M00024.
(2) Prephenate <=> 3-(4-Hydroxyphenyl)pyruvate. Prephenate + NAD+ <=> 3-(4-Hydroxyphenyl)pyruvate + CO2 + NADH + H+ (R01728, EC 1.3.1.12). Catalysed by prephenate dehydrogenase: FTO74_00835.
(3) 3-(4-Hydroxyphenyl)pyruvate <=> L-Tyrosine. L-Tyrosine + 2-Oxoglutarate <=> 3-(4-Hydroxyphenyl)pyruvate + L-Glutamate (R00734, EC 2.6.1.9). Catalysed by histidinol-phosphate aminotransferase: hisC.

Further reactions:
- L-Arogenate => L-Phenylalanine. L-Arogenate <=> L-Phenylalanine + H2O + CO2 (R00691, EC 4.2.1.51). Catalysed by prephenate dehydratase: FTO74_14060.
- Indoleglycerol phosphate <=> Indole. Indoleglycerol phosphate <=> Indole + D-Glyceraldehyde 3-phosphate (R02340, EC 4.2.1.20). Catalysed by tryptophan synthase alpha chain: FTO74_00820; tryptophan synthase beta chain: trpB.
- Indole => L-Tryptophan. L-Serine + Indole <=> L-Tryptophan + H2O (R00674, EC 4.2.1.20). Catalysed by tryptophan synthase alpha chain: FTO74_00820; tryptophan synthase beta chain: trpB.
- L-Phenylalanine => L-Tyrosine. Tetrahydrobiopterin + L-Phenylalanine + Oxygen <=> Dihydrobiopterin + L-Tyrosine + H2O (R01795, EC 1.14.16.1). Catalysed by phenylalanine-4-hydroxylase: FTO74_10445.

Modules complete in this genome:
- Shikimate pathway, phosphoenolpyruvate + erythrose-4P => chorismate (M00022)
